Organism: Luteimonas viscosa. Proteins placed by automatic annotation (unreviewed entries).

Member: enoyl-[acyl-carrier-protein] reductase (NADH) (EC 1.3.1.9). Genes: FZO89_03625 (A0A5D4XL55)
  a 2,3-saturated acyl-[ACP] + NAD(+) = a (2E)-enoyl-[ACP] + NADH + H(+) [RHEA:10240]
Member: beta-ketoacyl-[acyl-carrier-protein] synthase III (EC 2.3.1.180). Genes: fabH (FZO89_04685, A0A5D4XS05)
  malonyl-[ACP] + acetyl-CoA + H(+) = 3-oxobutanoyl-[ACP] + CO2 + CoA [RHEA:12080]
Member: 3-hydroxyacyl-[acyl-carrier-protein] dehydratase (EC 4.2.1.59). Genes: fabA (FZO89_07555, A0A5D4XN72)
  a (3R)-hydroxyacyl-[ACP] = a (2E)-enoyl-[ACP] + H2O [RHEA:13097]
Member: 3-oxoacyl-[acyl-carrier-protein] reductase (EC 1.1.1.100). Genes: fabG (FZO89_04675, A0A5D4XPA6)
  a (3R)-hydroxyacyl-[ACP] + NADP(+) = a 3-oxoacyl-[ACP] + NADPH + H(+) [RHEA:17397]
Member: beta-ketoacyl-[acyl-carrier-protein] synthase I (EC 2.3.1.41). Genes: fabB (FZO89_07560, A0A5D4XN77)
  a fatty acyl-[ACP] + malonyl-[ACP] + H(+) = a 3-oxoacyl-[ACP] + holo-[ACP] + CO2 [RHEA:22836]
  (3Z)-decenoyl-[ACP] + malonyl-[ACP] + H(+) = 3-oxo-(5Z)-dodecenoyl-[ACP] + holo-[ACP] + CO2 [RHEA:54940]
Member: beta-ketoacyl-[acyl-carrier-protein] synthase I (EC 2.3.1.41); beta-ketoacyl-[acyl-carrier-protein] synthase II (EC 2.3.1.179). Genes: fabF (FZO89_04665, A0A5D4XM20)
  a fatty acyl-[ACP] + malonyl-[ACP] + H(+) = a 3-oxoacyl-[ACP] + holo-[ACP] + CO2 [RHEA:22836]
  (9Z)-hexadecenoyl-[ACP] + malonyl-[ACP] + H(+) = 3-oxo-(11Z)-octadecenoyl-[ACP] + holo-[ACP] + CO2 [RHEA:55040]
Other members. Genes: FZO89_07220 (A0A5D4XQ31), acpP (FZO89_04670, A0A5D4XSA4), FZO89_11440 (A0A5D4XTD6)

Pathway: fatty acid biosynthesis (lipid metabolism) in Luteimonas viscosa.
